Pbr007809.1 targets
Pyrus bretschneideri, PlantRegMap

Method: promoter scan with the factor's binding motif, no further support

Genes with the motif in their promoter (115):
Pbr036874.1 Pbr028929.1 Pbr016897.1 Pbr022708.1 Pbr031849.1 Pbr024192.1 Pbr032948.3 Pbr007741.1 Pbr000658.1 Pbr018108.1 Pbr007512.1 Pbr019282.1 Pbr001716.1 Pbr035768.1 Pbr003342.1 Pbr042783.1 Pbr014190.1 Pbr042658.1 Pbr017132.1 Pbr033294.1 Pbr027474.1 Pbr002411.1 Pbr001497.1 Pbr036391.1 Pbr042570.1
Pbr022843.1 Pbr030211.1 Pbr008363.1 Pbr028986.1 Pbr009963.1 Pbr033746.1 Pbr010516.1 Pbr037775.1 Pbr023786.1 Pbr005813.1 Pbr018639.1 Pbr008327.1 Pbr041948.1 Pbr027275.1 Pbr040931.1 Pbr004296.1 Pbr013097.1 Pbr034054.1 Pbr037483.1 Pbr024166.1 Pbr035495.1 Pbr025616.1 Pbr014150.1 Pbr005448.1 Pbr029790.1
Pbr039563.1 Pbr038887.1 Pbr008216.1 Pbr024761.1 Pbr033511.1 Pbr030216.1 Pbr002658.1 Pbr023787.1 Pbr027623.1 Pbr026374.1 Pbr042693.1 Pbr003847.1 Pbr008514.1 Pbr017252.1 Pbr022919.1 Pbr029003.1 Pbr017939.1 Pbr031116.1 Pbr014910.1 Pbr009671.1 Pbr020641.1 Pbr016483.1 Pbr012900.1 Pbr018951.1 Pbr027371.1
Pbr032425.1 Pbr001828.1 Pbr012885.1 Pbr041015.1 Pbr011963.1 Pbr009672.1 Pbr009964.1 Pbr029929.1 Pbr024351.1 Pbr007334.1 Pbr007276.1 Pbr036470.1 Pbr020534.1 Pbr016464.1 Pbr034066.1 Pbr037920.1 Pbr023963.1 Pbr002791.1 Pbr032914.1 Pbr006670.1 Pbr015339.1 Pbr030596.1 Pbr005358.1 Pbr020043.1 Pbr009820.1
Pbr013488.1 Pbr029615.1 Pbr019941.1 Pbr034100.1 Pbr008855.1 Pbr019592.1 Pbr000281.1 Pbr019663.1 Pbr023426.1 Pbr010960.1 Pbr005697.1 Pbr036392.1 Pbr016743.1 Pbr024152.1 Pbr004529.1
